Clusters of the STRING functional association network
Organism: Macaca mulatta
Each line gives the genes, then the name.

SMYD3, PTPRA, SMYD1, SMYD5, RARRES1, MAP3K2, MYOM1, SMYD4, FBXO40, ZNF367 -> Mixed, incl. Zinc finger, MYND-type, and TRAF-like zinc-finger
TMEM87A, KIAA0556, TMEM120B, CCDC84, RECQL5, TMEM63C -> Mixed, incl. CSC1/OSCA1-like, 7TM region, and RecQ zinc-binding
F7H3L5_MACMU, C1H1orf52, ENSMMUP00000042338, ENSMMUP00000065063, ENSMMUP00000079442 -> Mixed, incl. Protein of unknown function DUF4660
SMYD3, SMYD5, RARRES1, MAP3K2, SMYD4 -> Mixed, incl. Proteinase inhibitor I47, latexin, and Mitogen-activated protein kinase kinase kinase 2/3, PB1 domain
NBPF6, PROX2, FGFBP2, CCDC137, LOC695266, LOC720574, FAM47A, MIA, LOC698672, NEK5, NLRP13, MARK4, LOC717236, TXLNB, LOC114672836, LOC114674020, LOC715953, JCAD, F6WNG4_MACMU, LOC100427847, ZBTB10, ZNF839, LOC100430266, BTNL8, LOC722977, LOC106992414, LOC709248, ZNF619, LOC106995345, ERICH6B, NUTM2A, TMEM69, APOL5, BEND3, ENSMMUP00000063406, TMEM236, LOC114676007, ABHD2, CYREN, ERVW-1, CCDC158, RTP5, LOC708768, LOC699556, MRGPRX3, TCHH, ERCC6L2, C1QTNF7, LOC699178, LOC716081, ENSMMUP00000075922, LOC699802, LOC695159, CPHXL, USP42, TMEM127, APOL4, AOPEP -> Mostly uncharacterized, incl. Golgin subfamily A, conserved domain, and Olduvai domain
FGFBP2, CCDC137, LOC695266, LOC720574, FAM47A, MIA, LOC698672, NEK5, NLRP13, LOC717236, LOC114672836, LOC114674020, LOC715953, JCAD, F6WNG4_MACMU, LOC100427847, ZNF839, LOC100430266, BTNL8, LOC722977, LOC106992414, LOC709248, ZNF619, LOC106995345, ERICH6B, NUTM2A, TMEM69, APOL5, ENSMMUP00000063406, LOC114676007, ABHD2, ERVW-1, RTP5, LOC708768, LOC699556, MRGPRX3, TCHH, C1QTNF7, LOC699178, LOC716081, ENSMMUP00000075922, LOC699802, LOC695159, CPHXL, APOL4, AOPEP -> Mixed, incl. Golgin subfamily A, conserved domain, and Olduvai domain
FGFBP2, LOC695266, LOC720574, FAM47A, MIA, LOC698672, NLRP13, LOC717236, LOC114672836, LOC114674020, LOC715953, JCAD, F6WNG4_MACMU, LOC100427847, ZNF839, LOC100430266, BTNL8, LOC722977, LOC709248, ZNF619, LOC106995345, ERICH6B, NUTM2A, APOL5, ENSMMUP00000063406, LOC114676007, ERVW-1, RTP5, LOC708768, LOC699556, LOC699178, LOC716081, ENSMMUP00000075922, LOC699802, LOC695159, CPHXL, APOL4, AOPEP -> Mixed, incl. Golgin subfamily A, conserved domain, and Olduvai domain
FGFBP2, LOC695266, LOC720574, FAM47A, MIA, LOC698672, NLRP13, LOC717236, LOC114674020, LOC715953, F6WNG4_MACMU, LOC100427847, ZNF839, LOC100430266, BTNL8, LOC722977, LOC709248, ZNF619, LOC106995345, ERICH6B, APOL5, LOC114676007, ERVW-1, RTP5, LOC708768, LOC699556, LOC699178, LOC716081, LOC699802, LOC695159, CPHXL, APOL4, AOPEP -> Mixed, incl. Golgin subfamily A, conserved domain, and Olduvai domain
FGFBP2, LOC695266, LOC720574, FAM47A, MIA, LOC698672, NLRP13, LOC717236, LOC114674020, LOC715953, F6WNG4_MACMU, LOC100427847, LOC100430266, BTNL8, LOC722977, LOC106995345, ERICH6B, APOL5, LOC114676007, ERVW-1, LOC708768, LOC699556, LOC699178, LOC716081, LOC699802, LOC695159, CPHXL, AOPEP -> Mixed, incl. Golgin subfamily A, conserved domain, and Olduvai domain
LOC695266, LOC720574, FAM47A, LOC698672, NLRP13, LOC717236, LOC715953, F6WNG4_MACMU, LOC100430266, BTNL8, LOC722977, LOC106995345, APOL5, LOC114676007, ERVW-1, LOC708768, LOC699556, LOC699178, LOC716081, LOC699802, LOC695159, CPHXL -> Mixed, incl. Golgin subfamily A, conserved domain, and Olduvai domain
LOC695266, FAM47A, LOC698672, NLRP13, LOC715953, F6WNG4_MACMU, LOC100430266, BTNL8, APOL5, LOC114676007, ERVW-1, LOC708768, LOC699556, LOC699178, LOC699802, LOC695159, CPHXL -> Mixed, incl. Olduvai domain, and Golgin subfamily A member 2, C-terminal binding motif
LOC695266, FAM47A, LOC698672, F6WNG4_MACMU, LOC100430266, BTNL8, ERVW-1, LOC699556, LOC699178, LOC699802, CPHXL -> Mixed, incl. Golgin subfamily A member 2, C-terminal binding motif, and FAM47 family
FAM47A, F6WNG4_MACMU, ERVW-1, LOC699802, CPHXL -> Mixed, incl. FAM47 family, and Olduvai domain
NLRP13, LOC715953, APOL5, LOC114676007, LOC695159 -> Mixed, incl. NUT family, and Apolipoprotein L
LOC114672836, JCAD, NUTM2A, ENSMMUP00000063406, ENSMMUP00000075922 -> NUT family, and POM121-like protein 1
CCDC137, NEK5, TMEM69, MRGPRX3, C1QTNF7 -> Mixed, incl. Protein of unknown function DUF3429, and Mas-related G protein-coupled receptor family
NBPF6, PROX2, MARK4, TXLNB, ZBTB10, BEND3, TMEM236, CYREN, CCDC158, ERCC6L2, USP42, TMEM127 -> Mostly uncharacterized, incl. Homeo-prospero domain, and Kinase associated domain 1
NBPF6, PROX2, MARK4, TXLNB, TMEM236, CCDC158, USP42 -> Mixed, incl. Homeo-prospero domain, and Kinase associated domain 1
ZBTB10, BEND3, CYREN, ERCC6L2, TMEM127 -> Mixed, incl. Histone H3-K27 trimethylation, and Immunoglobulin V(D)J recombination
LOC693908, F7CJL0_MACMU, NLRP8, WDCP, OR10P1, LOC693602, C2CD6, FAM186A, EFCAB8, LOC711999, TRIM77, PEAK3, OXER1, ENSMMUP00000073353 -> Mixed, incl. SPRY domain, and Cell wall
F7CJL0_MACMU, WDCP, FAM186A, EFCAB8, LOC711999, OXER1, ENSMMUP00000073353 -> Mixed, incl. Cell wall, and Icosanoid binding
LOC693908, LOC693602, C2CD6, TRIM77, PEAK3 -> SPRY domain, and RHOU GTPase cycle
ZKSCAN8, LOC714675, F7ARW1_MACMU, SYCP2, C5H4orf50, TMEM255A, SIMC1, LRRC37A, ENSMMUP00000063162, LOC716147, ENSMMUP00000077316 -> Leucine-rich repeat-containing protein 37, and Transmembrane protein 255
LOC714675, F7ARW1_MACMU, SYCP2, ENSMMUP00000063162, ENSMMUP00000077316 -> Leucine-rich repeat-containing protein 37
ZNF286A, HMGB3, ZNF771, RCOR3, DYRK4 -> Mixed, incl. Dual specificity tyrosine-phosphorylation-regulated kinase, and HMG box A DNA-binding domain, conserved site
ADAM20, FAM72A, SPIN4, GMCL2, RBMXL1, NBPF7, XAGE5, CBWD1, ENSMMUP00000071808, GMCL1, KIF4B -> Mixed, incl. Germ cell-less protein-like, and Negative regulation of brain-derived neurotrophic factor receptor signaling pathway
FAM72A, GMCL2, RBMXL1, NBPF7, CBWD1, KIF4B -> Mixed, incl. Germ cell-less protein-like, and Negative regulation of brain-derived neurotrophic factor receptor signaling pathway
L1TD1, JKAMP, CRNN, CCDC175, CCDC171, C16orf96, LOC705507, SOWAHC, TTLL9, STMP1, C13H2orf81, ANKFN1, C9H10orf67, TTC34, SMLR1, ZNF142, ENSMMUP00000068187, C19orf81, RFPL4A, JAKMIP3, C13H2orf16, DEPP1, CXorf58, ENSMMUP00000080565, LOC100430773, LOC703832 -> Mostly uncharacterized, incl. RDM domain, Ret finger protein-like, and JAKMIP CC3 domain
L1TD1, JKAMP, CRNN, CCDC175, CCDC171, C16orf96, SOWAHC, TTLL9, STMP1, C13H2orf81, ANKFN1, C9H10orf67, TTC34, ZNF142, RFPL4A, JAKMIP3, C13H2orf16, DEPP1, LOC703832 -> Mostly uncharacterized, incl. RDM domain, Ret finger protein-like, and JAKMIP CC3 domain
L1TD1, CRNN, CCDC171, C16orf96, SOWAHC, ZNF142, RFPL4A, C13H2orf16, DEPP1, LOC703832 -> Mixed, incl. RDM domain, Ret finger protein-like, and Protein of unknown function DUF4795
L1TD1, C16orf96, ZNF142, RFPL4A, C13H2orf16 -> Mixed, incl. Protein of unknown function DUF4795, and RDM domain, Ret finger protein-like
JKAMP, CCDC175, TTLL9, C13H2orf81, ANKFN1, C9H10orf67, TTC34 -> Mixed, incl. Tubulin-glutamic acid ligase activity, and GABA receptor binding
KIF11, PRC1, KIF20A, KIF23, RACGAP1 -> Spindle elongation
LOC705507, SMLR1, ENSMMUP00000068187, C19orf81, CXorf58, ENSMMUP00000080565, LOC100430773 -> Mixed, incl. Zinc knuckle, and RDM domain, Ret finger protein-like
LOC707949, RHBDF1, MB, METTL22, KIN, F7G164_MACMU, ETFBKMT, ADGB, EEF1AKMT2, DIP2A, PRRG3, SAMD5, RHBDF2, METTL23, NTMT1, ANTKMT, SLC25A53, VCPKMT, SASH1, NGB, ATPSCKMT, EEF2KMT, LYRM9-2, CYGB, TMEM8B, OXLD1, ETFRF1, ENSMMUP00000063811, EVA1A, METTL18, LYRM1, EEF1AKMT1, ENSMMUP00000069362, TMEM104, PRR14, C1QL4, LYRM2, METTL21A, PRPSAP2, AGBL5, PRPSAP1, GLIPR1L2, ENSMMUP00000079610 -> Mixed, incl. Lysine methyltransferase, and Complex 1 LYR protein domain
METTL22, KIN, F7G164_MACMU, ETFBKMT, EEF1AKMT2, NTMT1, ANTKMT, SLC25A53, VCPKMT, ATPSCKMT, EEF2KMT, LYRM9-2, OXLD1, ETFRF1, METTL18, LYRM1, EEF1AKMT1, TMEM104, LYRM2, METTL21A -> Protein methylation, and Complex 1 LYR protein domain
METTL22, KIN, ETFBKMT, EEF1AKMT2, NTMT1, SLC25A53, VCPKMT, ATPSCKMT, EEF2KMT, METTL18, EEF1AKMT1, METTL21A -> Lysine methyltransferase, and Protein methylation
EEF1AKMT2, VCPKMT, ATPSCKMT, EEF2KMT, METTL18, EEF1AKMT1, METTL21A -> Mixed, incl. Lysine methyltransferase, and Peptidyl-histidine methylation
ADAMTS18, IRX3, SCUBE1, GASK1B, DNMT3L, UHRF1, DNMT1, GPR84, IRX5, TET2, DNMT3A, TET3, TET1, DNMT3B, CXXC4 -> Mixed, incl. DNA methylation on cytosine, and 5-methylcytosine metabolic process
RHBDF1, MB, ADGB, DIP2A, SAMD5, RHBDF2, METTL23, SASH1, NGB, CYGB, TMEM8B, ENSMMUP00000063811, EVA1A, PRR14, C1QL4, PRPSAP2, AGBL5, PRPSAP1, GLIPR1L2 -> Mixed, incl. Intracellular oxygen transport, and Rhomboid serine protease
